Peptidoglycan biosynthesis in Spirosoma fluviale

Class: Cell wall biogenesis. Proteins placed by automatic annotation (unreviewed entries).

Member: UDP-N-acetylmuramate dehydrogenase (EC 1.3.1.98). Genes: murB (SAMN06269250_2466, A0A286FYE4)
  UDP-N-acetyl-alpha-D-muramate + NADP(+) = UDP-N-acetyl-3-O-(1-carboxyvinyl)-alpha-D-glucosamine + NADPH + H(+) [RHEA:12248]
Member: glutamate racemase (EC 5.1.1.3). Genes: murI (SAMN06269250_2240, A0A286FIX9)
  L-glutamate = D-glutamate [RHEA:12813]
Member: UDP-N-acetylmuramoyl-L-alanine--D-glutamate ligase (EC 6.3.2.9). Genes: murD (SAMN06269250_2845, A0A286FZU5)
  UDP-N-acetyl-alpha-D-muramoyl-L-alanine + D-glutamate + ATP = UDP-N-acetyl-alpha-D-muramoyl-L-alanyl-D-glutamate + ADP + phosphate + H(+) [RHEA:16429]
Member: UDP-N-acetylglucosamine 1-carboxyvinyltransferase (EC 2.5.1.7). Genes: murA (SAMN06269250_3195, A0A286G3T5)
  phosphoenolpyruvate + UDP-N-acetyl-alpha-D-glucosamine = UDP-N-acetyl-3-O-(1-carboxyvinyl)-alpha-D-glucosamine + phosphate [RHEA:18681]
Member: UDP-N-acetylmuramate--L-alanine ligase (EC 6.3.2.8). Genes: murC (SAMN06269250_2842, A0A286G006)
  UDP-N-acetyl-alpha-D-muramate + L-alanine + ATP = UDP-N-acetyl-alpha-D-muramoyl-L-alanine + ADP + phosphate + H(+) [RHEA:23372]
Member: UDP-N-acetylmuramoyl-L-alanyl-D-glutamate--2,6-diaminopimelate ligase (EC 6.3.2.13). Genes: murE (SAMN06269250_2856, A0A286FZY7)
  UDP-N-acetyl-alpha-D-muramoyl-L-alanyl-D-glutamate + meso-2,6-diaminopimelate + ATP = UDP-N-acetyl-alpha-D-muramoyl-L-alanyl-gamma-D-glutamyl-meso-2,6-diaminopimelate + ADP + phosphate + H(+) [RHEA:23676]
Member: peptidoglycan glycosyltransferase (EC 2.4.99.28). Genes: mtgA (SAMN06269250_1099, A0A286F981)
  [GlcNAc-(1->4)-Mur2Ac(oyl-L-Ala-gamma-D-Glu-L-Lys-D-Ala-D-Ala)](n)-di-trans,octa-cis-undecaprenyl diphosphate + beta-D-GlcNAc-(1->4)-Mur2Ac(oyl-L-Ala-gamma-D-Glu-L-Lys-D-Ala-D-Ala)-di-trans,octa-cis-undecaprenyl diphosphate = [GlcNAc-(1->4)-Mur2Ac(oyl-L-Ala-gamma-D-Glu-L-Lys-D-Ala-D-Ala)](n+1)-di-trans,octa-cis-undecaprenyl diphosphate + di-trans,octa-cis-undecaprenyl diphosphate + H(+) [RHEA:23708]
Member: UDP-N-acetylmuramoyl-tripeptide--D-alanyl-D-alanine ligase (EC 6.3.2.10). Genes: murF (SAMN06269250_3794, A0A286G992)
  D-alanyl-D-alanine + UDP-N-acetyl-alpha-D-muramoyl-L-alanyl-gamma-D-glutamyl-meso-2,6-diaminopimelate + ATP = UDP-N-acetyl-alpha-D-muramoyl-L-alanyl-gamma-D-glutamyl-meso-2,6-diaminopimeloyl-D-alanyl-D-alanine + ADP + phosphate + H(+) [RHEA:28374]
Member: phospho-N-acetylmuramoyl-pentapeptide-transferase (EC 2.7.8.13). Genes: mraY (SAMN06269250_2855, A0A286G049)
  UDP-N-acetyl-alpha-D-muramoyl-L-alanyl-gamma-D-glutamyl-meso-2,6-diaminopimeloyl-D-alanyl-D-alanine + di-trans,octa-cis-undecaprenyl phosphate = di-trans,octa-cis-undecaprenyl diphospho-N-acetyl-alpha-D-muramoyl-L-alanyl-D-glutamyl-meso-2,6-diaminopimeloyl-D-alanyl-D-alanine + UMP [RHEA:28386]
Member: undecaprenyldiphospho-muramoylpentapeptide beta-N-acetylglucosaminyltransferase (EC 2.4.1.227). Genes: murG (SAMN06269250_2843, A0A286FZU7)
  di-trans,octa-cis-undecaprenyl diphospho-N-acetyl-alpha-D-muramoyl-L-alanyl-D-glutamyl-meso-2,6-diaminopimeloyl-D-alanyl-D-alanine + UDP-N-acetyl-alpha-D-glucosamine = di-trans,octa-cis-undecaprenyl diphospho-[N-acetyl-alpha-D-glucosaminyl-(1->4)]-N-acetyl-alpha-D-muramoyl-L-alanyl-D-glutamyl-meso-2,6-diaminopimeloyl-D-alanyl-D-alanine + UDP + H(+) [RHEA:31227]
Other members. Genes: SAMN06269250_1355 (A0A286FAW9), SAMN06269250_4485 (A0A286GCZ1), amj (SAMN06269250_5756, A0A286GPD4)
